# Carbohydrate metabolism > starch metabolism > biosynthesis > starch synthase activities > starch synthase (SSI)

Organism: Lactuca sativa
Source: MapMan bin assignment (PLAZA 5.0)

Genes assigned to this bin (1):
- Lsat_1_v5_gn_9_49580

Identifier: 3.2.2.4.1
Parent bin: Carbohydrate metabolism > starch metabolism > biosynthesis > starch synthase activities
